Drug metabolism in Bacillus cereus subsp cytotoxis NVH 391 98
Subsystem of AGORA2 Bacillus cereus subsp cytotoxis NVH 391 98, a genome-scale metabolic model of Bacillus cereus subsp cytotoxis NVH 391 98, version 2.01. It holds 7 reactions and 4 genes.

- 5-Aminosalicylic Acid (Mesalamine) + Acetyl-CoA -> N-Acetyl-5-Aminosalicylic Acid + CoA in the cytosol. 5-aminosalicylic acid acetylation, encoded by 315749.4.2263_48.peg.
- O2 [extracellular space] + R788 (Fostamatinib) [extracellular space] -> CO2 [extracellular space] + H+ [cytosol] + phosphate [cytosol] + R406 [extracellular space]. Glycerone Phosphate Phosphohydrolase (Fostamatinib), encoded by 315749.4.3134.peg.
- Chloramphenicol + H+ + NADPH <-> H2O + NADP+ + Nitrosochloramphenicol in the cytosol. Chloramphenicol Microbiota nitroreduction, encoded by 315749.4.668.peg.
- Clonazepam + 3 H+ + 3 NADPH <-> 7-Aminoclonazepam + 2 H2O + 3 NADP+ in the cytosol. Clonazepam Microbiota nitroreduction, encoded by 315749.4.668.peg.
- Gemcitabine + H2O + H+ -> 2,2-Difluorodeoxyuridine + Ammonium in the cytosol. Cytidine Deaminase (Gemcitabine), encoded by 315749.4.1506.peg.
- Acetyl-CoA + Isoniazid <-> N-Acetylisoniazid + CoA in the cytosol. 5-aminosalicylic acid acetylation, encoded by 315749.4.2263_48.peg.
- 3 H+ + 3 NADPH + Nitrazepam, Benzalin, Neozepam <-> 7-Amino Nitrozepam + 2 H2O + 3 NADP+ in the cytosol. Nitrazepam Microbiota nitroreduction, encoded by 315749.4.668.peg.